Nitrogen metabolism - Meiothermus taiwanensis
KEGG pathway mtai00910
Organism: Meiothermus taiwanensis (Prokaryotes > Bacteria > Deinococcota > Meiothermus)
Derived from the reference map by orthology, which does not show that the pathway is active here.
Class: Metabolism > Energy metabolism

[Reactions]
Ammonia => L-Glutamine. ATP + L-Glutamate + Ammonia <=> ADP + Orthophosphate + L-Glutamine (R00253, EC 6.3.1.2). Catalysed by glutamine synthetase: Mtai_v1c22560, Mtai_v1c02530.
L-Glutamate <=> Ammonia. L-Glutamate + NAD+ + H2O <=> 2-Oxoglutarate + Ammonia + NADH + H+ (R00243, EC 1.4.1.3). Catalysed by glutamate dehydrogenase (NAD(P)+): Mtai_v1c24690, Mtai_v1c24700.
L-Glutamate <=> Ammonia. L-Glutamate + NADP+ + H2O <=> 2-Oxoglutarate + Ammonia + NADPH + H+ (R00248, EC 1.4.1.13, 1.4.1.3). Catalysed by glutamate dehydrogenase (NAD(P)+): Mtai_v1c24690, Mtai_v1c24700; glutamate synthase (NADPH) large chain: Mtai_v1c11580.
L-Glutamine => L-Glutamate. 2 L-Glutamate + NADP+ <=> L-Glutamine + 2-Oxoglutarate + NADPH + H+ (R00114, EC 1.4.1.13). Catalysed by glutamate synthase (NADPH) large chain: Mtai_v1c11580.
